Organism: Rattus norvegicus (translated from human by orthology)
Evidence: text mining, prediction, high-throughput screens or automatic expansion of pathway diagrams; not curated as such by hand

Text-mined or predicted regulation:
Transcription factors without a cited paper, each regulates transcription of [this gene product]: A0A0A0MY02, A0A8I5ZPH2, Smad5 [ReMap, DoRothEA confidence D]; A0A8I5ZMQ8, Egr1, Esr1, Ets1, Fos, Foxa1, Gata3, Spi1, Tfap2c [PAZAR, DoRothEA confidence D]; E2f4 [ARACNe-GTEx, PAZAR, DoRothEA confidence D]; Hnf4a [JASPAR, PAZAR, DoRothEA confidence C]

Target: Gtpbp4
Identifier: M0R623